One subsystem of Gut microbiome atlas model msp_0304, a genome-scale metabolic model of unclassified Bacteroidales [Alistipes] sp. CAG:514 (metagenomic species pangenome msp_0304): 15 reactions.
The model file names no subsystems; reactions are grouped by the subsystem or pathway that their identifiers have in BiGG, VMH, KEGG or MetaCyc, so a group may be only a fragment of its pathway.

reaction | equation | compartment | EC | gene rule | PMID
L-Tyrosine:2-oxoglutarate aminotransferase | 2-Oxoglutarate + L-Tyrosine <-> L-Glutamate + p-hydroxyphenylpyruvate | cytosol | 2.6.1.1, 2.6.1.1, 2.6.1.9, 2.6.1.5, 2.6.1.57, 2.6.1.9 | - | -
chorismate pyruvate-lyase (4-hydroxybenzoate-forming) | Chorismate -> Pyruvate + 4-Hydroxybenzoate | cytosol | 4.1.3.40 | - | -
S-adenosyl-L-methionine:3-hexaprenyl-4,5-dihydroxylate | S-Adenosyl-L-methionine + 3-Hexaprenyl-4,5-dihydroxybenzoate -> S-Adenosyl-homocysteine + H+ + 3-Hexaprenyl-4-hydroxy-5-methoxybenzoate | cytosol | 2.1.1.114 | - | -
S-adenosyl-L-methionine:2-nonaprenyl-3-methyl-5-hydroxy-6-methoxy- | S-Adenosyl-L-methionine + 3-Demethylubiquinone-9 <-> S-Adenosyl-homocysteine + Ubiquinone-9 | cytosol | 2.1.1.64 | - | -
3-demethylubiquinone-9 3-o-methyltransferase | S-Adenosyl-L-methionine + 2-Octaprenyl-3-methyl-5-hydroxy-6-methoxy-1,4-benzoquinone <-> S-Adenosyl-homocysteine + Ubiquinone-8 | cytosol | 2.1.1.64 | - | -
2-hexaprenyl-3-methyl-5-hydroxy-6-methoxy-1,4-benzoquinone methyltransferase, mitochondrial | S-Adenosyl-L-methionine + 2-Hexaprenyl-3-methyl-5-hydroxy-6-methoxy-1,4-benzoquinone <-> S-Adenosyl-homocysteine + H+ + Ubiquinone-6 | cytosol | 2.1.1.114 | - | -
S-adenosyl-L-methionine:3-polyprenylcatechol 1-O-methyltransferase | S-Adenosyl-L-methionine + 3-Polyprenylcatechol <-> S-Adenosyl-homocysteine + 2-Polyprenyl-6-methoxyphenol | cytosol | 2.1.1.- | - | -
S-adenosyl-L-methionine:3-Polyprenyl-4,5-dihydroxylate5-O-methyltransferase | S-Adenosyl-L-methionine + 3-Polyprenyl-4,5-dihydroxybenzoate <-> S-Adenosyl-homocysteine + 3-Polyprenyl-4-hydroxy-5-methoxybenzoate | cytosol | 2.1.1.114 | - | -
2-octaprenyl-6-hydroxyphenol methylase | S-Adenosyl-L-methionine + 2-Octaprenyl-6-hydroxyphenol -> S-Adenosyl-homocysteine + H+ + 2-Octaprenyl-6-methoxyphenol | cytosol | 2.1.1.64 | - | -
rxn03397 | S-Adenosyl-L-methionine + 2-Octaprenyl-6-methoxy-1,4-benzoquinone -> S-Adenosyl-homocysteine + H+ + 2-Octaprenyl-3-methyl-6-methoxy-1,4-benzoquinone | cytosol | 2.1.1.- | - | -
rxn05023 | H2O + 1,4-Dihydroxy-2-naphthoyl-CoA -> CoA + H+ + 1-4-Dihydroxy-2-naphthoate | cytosol | 3.1.2.- | - | -
rxn04673 | 1-4-Dihydroxy-2-naphthoate + Phytyl diphosphate -> CO2 + PPi + H+ + Demethylphylloquinone | cytosol | 2.5.1.- | - | -
rxn04674 | S-Adenosyl-L-methionine + Demethylphylloquinone -> S-Adenosyl-homocysteine + H+ + Vitamin K1 | cytosol | 2.1.1.- | - | -
s-adenosylmethione:2-demethylmenaquinol methyltransferase | S-Adenosyl-L-methionine + H+ + 2dmmq7 -> S-Adenosyl-homocysteine + mql7 | cytosol | 2.1.1.- | - | -
2-succinyl-5-enolpyruvyl-6-hydroxy-3-cyclohexene-1-carboxylate | 2-Oxoglutarate + H+ + Isochorismate -> CO2 + 2-Succinyl-5-enolpyruvyl-6-hydroxy-3-cyclohexene-1-carboxylate | cytosol | 2.2.1.9 | - | -

Subsystem: Ubiquinone and other terpenoid-quinone biosynthesis